Protein modification > glycosylation > N-linked glycosylation > dolichol-phosphate-linked oligosaccharide precursor assembly > alpha-1,3/1,6-mannosyltransferase (ALG2)
Oryza sativa ssp. indica, MapMan bin assignment (PLAZA 5.0)

Identifier: 18.1.1.4.4
Parent bin: Protein modification > glycosylation > N-linked glycosylation > dolichol-phosphate-linked oligosaccharide precursor assembly

Genes assigned to this bin (1):
- OsR498G0409185700.01
